Beta-alanine biosynthesis in Rhodamnia argentea

Class: Amino-acid biosynthesis. Proteins placed by automatic annotation (unreviewed entries).

Other members. Genes: LOC115734758 (A0A8B8NHI9)
